Subunit: PPY
Organism: Homo sapiens

Predicted complexes listed under this subunit:
- TYROBP, PPY, PARP14, SIRAL2 [hu.MAP3]